Organism: Mesorhizobium neociceri. Proteins placed by automatic annotation (unreviewed entries).

Member: anhydro-N-acetylmuramic acid kinase (EC 2.7.1.170). Genes: anmK (H0241_15230, A0A838B620)
  1,6-anhydro-N-acetyl-beta-muramate + ATP + H2O = N-acetyl-D-muramate 6-phosphate + ADP + H(+) [RHEA:24952]

Pathway: peptidoglycan recycling (cell wall biogenesis) in Mesorhizobium neociceri.
